DUMP biosynthesis in Salisediminibacterium halotolerans

Class: Pyrimidine metabolism. Proteins placed by automatic annotation (unreviewed entries).

Sub-pathway: dUMP from dCTP
Step 1 of 1: dCTP deaminase (dUMP-forming) (EC 3.5.4.30). Genes: dcd (SAMN05444126_11132, A0A1H9TU84)
  dCTP + 2 H2O = dUMP + NH4(+) + diphosphate [RHEA:19205]
